Organism: Bordetella genomosp. 5. Proteins placed by automatic annotation (unreviewed entries).

Member: dTDP-4-dehydrorhamnose 3,5-epimerase (EC 5.1.3.13). Genes: CAL25_08120 (A0A261TW57), CAL25_00385 (A0A261TZ08)
  dTDP-4-dehydro-6-deoxy-alpha-D-glucose = dTDP-4-dehydro-beta-L-rhamnose [RHEA:16969]

Pathway: dTDP-L-rhamnose biosynthesis (carbohydrate biosynthesis) in Bordetella genomosp. 5.
